# acenocoumarol pharmacodynamics pathway

Organism: Canis lupus familiaris
Source: Rat Genome Database Pathway Ontology annotations
Evidence codes: ISO sequence orthology

The pathway of acenocoumarol-target interaction and of the biochemical or physiological responses to drug. Acenocoumarol is used as anticoagulant that antagonizes the vitamin K dependent clotting pathway. Genetic variations can cause differences in the response of the organism to the drug.

Genes annotated directly: ISO from SMPDB (20):
COL1A1, F10, F11, F12, F13A1, F13B, F2, F3, F5, F7, F8, F9, FGA, FGB, FGG, GGCX, KLKB1, PLAT, PLG, VKORC1

Identifier: PW:0001600
Parent terms: is a acenocoumarol drug pathway
